Phytohormone action > cytokinin > perception and signal transduction > signalling pathway activator (CKI1)
Pisum sativum, MapMan bin assignment (PLAZA 5.0)

Identifier: 11.4.2.3
Parent bin: Phytohormone action > cytokinin > perception and signal transduction

Genes assigned to this bin (1):
- Psat6g161920
